Organism: Rattus norvegicus

Ligands in cell-cell communication lists:
Csf3: listed by ConnectomeDB2025; inferred from the human pair; PMID 10364174, 11091218, 16492764

Receptor: Csf3r